Organism: Triticum dicoccoides
Source: MapMan bin assignment (PLAZA 5.0)

Genes assigned to this bin (4):
LOC119332441, LOC119340994, LOC119325564, TRIDC6AG024870

MapMan bin: RNA biosynthesis > RNA polymerase II-dependent transcription > transcription co-activation > MEDIATOR complex > head module > component MED11
Identifier: 15.3.4.4.1.3
Parent bin: RNA biosynthesis > RNA polymerase II-dependent transcription > transcription co-activation > MEDIATOR complex > head module
